Methionine biosynthesis in Methylomonas methanica MC09

Genome GCF_000214665.1 (Gammaproteobacteria); 7 of 10 orthologous groups present.

- ThrA, Homoserine dehydrogenase (COG0460; EC 1.1.1.3): METME_RS14270 (WP_013819452.1, 436 aa)
  (1) L-homoserine + NAD(+) = L-aspartate 4-semialdehyde + NADH + H(+). (2) L-homoserine + NADP(+) = L-aspartate 4-semialdehyde + NADPH + H(+)
- MetA, Homoserine O-succinyltransferase (COG1897; EC 2.3.1.46): METME_RS04475 (WP_013817591.1, 355 aa)
  L-homoserine + succinyl-CoA = O-succinyl-L-homoserine + CoA
- MetC, Cystathionine gamma-synthase (COG0626; EC 2.5.1.48): METME_RS03045 (WP_013817327.1, 393 aa)
  O-succinyl-L-homoserine + L-cysteine = L,L-cystathionine + succinate + H(+)
- MetE, Methionine synthase II (cobalamin-independent) (COG0620; EC 2.1.1.14): METME_RS15650 (WP_013819719.1, 763 aa)
  5-methyltetrahydropteroyltri-L-glutamate + L-homocysteine = tetrahydropteroyltri-L-glutamate + L-methionine
- MetH1, Methionine synthase I (cobalamin-dependent), methyltransferase domain (COG0646; EC 2.1.1.13): METME_RS22690 (WP_013821081.1, 1223 aa)
  (6S)-5-methyl-5,6,7,8-tetrahydrofolate + L-homocysteine = (6S)-5,6,7,8-tetrahydrofolate + L-methionine
- MetH2, Methionine synthase I, cobalamin-binding domain (COG1410; EC 2.1.1.13): METME_RS22690 (WP_013821081.1, 1223 aa)
  (6S)-5-methyl-5,6,7,8-tetrahydrofolate + L-homocysteine = (6S)-5,6,7,8-tetrahydrofolate + L-methionine
- MetK, S-adenosylmethionine synthetase (COG0192; EC 2.5.1.6): METME_RS03790 (WP_013817470.1, 386 aa)
  L-methionine + ATP + H2O = S-adenosyl-L-methionine + phosphate + diphosphate
Not found in this genome: MET2 (COG2021), MET17 (COG2873), MetK2 (COG1812)
